# Cell division > meiotic recombination > meiotic crossover > class I interference-sensitive crossover pathway

Organism: Beta vulgaris subsp. vulgaris
Source: MapMan bin assignment (MapMan store resource 534)

Cell division > meiotic recombination > meiotic crossover > class I interference-sensitive crossover pathway > DNA helicase (RCK/MER3) (1):
bv2_023810_guyf

Cell division > meiotic recombination > meiotic crossover > class I interference-sensitive crossover pathway > pachytene checkpoint protein (PCH2/CRC1) (1):
bv5_118170_kcqo

Cell division > meiotic recombination > meiotic crossover > class I interference-sensitive crossover pathway > PP4 phosphatase complex (3):
- bv3_053830_xwqx
- bv4_089300_wujk
- bv7_180020_dtgp

Cell division > meiotic recombination > meiotic crossover > class I interference-sensitive crossover pathway > MutL-gamma endonuclease heterodimer (2):
bv1_001770_morm, bv6_135740_xdqr

Cell division > meiotic recombination > meiotic crossover > class I interference-sensitive crossover pathway > MutS-gamma Holliday junction stabilizing heterodimer (2):
bv_006340_sqmq, bv_000640_pqff

Cell division > meiotic recombination > meiotic crossover > class I interference-sensitive crossover pathway > transverse filament protein of synaptonemal complex (ZYP1/ZIP1) (1):
bv1_009160_wiwh

Cell division > meiotic recombination > meiotic crossover > class I interference-sensitive crossover pathway > SHOC1-PTD heterodimer (2):
bv1_009610_srpg bv_009600_zhrh

Cell division > meiotic recombination > meiotic crossover > class I interference-sensitive crossover pathway > accessory E3 ubiquitin ligase (HEI10/ZIP3) (1):
bv4_084980_tyxm

Cell division > meiotic recombination > meiotic crossover > class I interference-sensitive crossover pathway > accessory scaffold protein (SPO22/ZIP4) (1):
bv5_118970_rarm

Cell division > meiotic recombination > meiotic crossover > class I interference-sensitive crossover pathway > accessory HEI10-interacting protein (HEIP1) (1):
bv7_168140_qecz

Cell division > meiotic recombination > meiotic crossover > class I interference-sensitive crossover pathway > accessory protein (BVF1) (1):
bv7_163060_iozx

Identifier: 13.3.5.1
Parent bin: Cell division > meiotic recombination > meiotic crossover
Child terms with annotated genes: Cell division > meiotic recombination > meiotic crossover > class I interference-sensitive crossover pathway > DNA helicase (RCK/MER3) (1); Cell division > meiotic recombination > meiotic crossover > class I interference-sensitive crossover pathway > pachytene checkpoint protein (PCH2/CRC1) (1); Cell division > meiotic recombination > meiotic crossover > class I interference-sensitive crossover pathway > PP4 phosphatase complex (3); Cell division > meiotic recombination > meiotic crossover > class I interference-sensitive crossover pathway > MutL-gamma endonuclease heterodimer (2); Cell division > meiotic recombination > meiotic crossover > class I interference-sensitive crossover pathway > MutS-gamma Holliday junction stabilizing heterodimer (2); Cell division > meiotic recombination > meiotic crossover > class I interference-sensitive crossover pathway > transverse filament protein of synaptonemal complex (ZYP1/ZIP1) (1); Cell division > meiotic recombination > meiotic crossover > class I interference-sensitive crossover pathway > SHOC1-PTD heterodimer (2); Cell division > meiotic recombination > meiotic crossover > class I interference-sensitive crossover pathway > accessory E3 ubiquitin ligase (HEI10/ZIP3) (1); Cell division > meiotic recombination > meiotic crossover > class I interference-sensitive crossover pathway > accessory scaffold protein (SPO22/ZIP4) (1); Cell division > meiotic recombination > meiotic crossover > class I interference-sensitive crossover pathway > accessory HEI10-interacting protein (HEIP1) (1); Cell division > meiotic recombination > meiotic crossover > class I interference-sensitive crossover pathway > accessory protein (BVF1) (1)
